Path2Models BMID000000140474: Chloroalkane and chloroalkene degradation
Organism: Caldicellulosiruptor hydrothermalis (strain DSM 18901 / VKM B-2411 / 108)
3 reactions and 4 genes.
The model assigns no subsystems; reactions are grouped by the KEGG pathway of their KEGG reaction, so a group may be only a fragment of its pathway. Arrows are two-way because the pipeline did not curate directions.

- 2 H(+) + reduced ferredoxin + H2O + ATP + acetylene <-> oxidized ferredoxin + ADP + phosphate + ethene in the intracellular. reduced ferredoxin:acetylene oxidoreductase (ATP-hydrolysing) (EC 1.18.6.1), encoded by Calhy_2139 or Calhy_2140 or Calhy_2145.
- H(+) + NADH(2-) + trans-3-Chloroallyl aldehyde <-> 3-chloroprop-2-en-1-ol + NAD(+) in the intracellular. trans-3-Chloro-2-propene-1-ol:NAD+ oxidoreductase (EC 1.1.1.1), encoded by Calhy_0244.
- H(+) + NADH(2-) + cis-3-Chloroallyl aldehyde <-> cis-3-chloroprop-2-en-1-ol + NAD(+) in the intracellular. cis-3-chloro-2-propene-1-ol:NAD+ oxidoreductase (EC 1.1.1.1), encoded by Calhy_0244.